EMBL GEMs Halodesulfovibrio aestuarii DSM 10141: NAD Metabolism
Organism: Halodesulfovibrio aestuarii DSM 10141
6 reactions and 3 genes.
The model file names no subsystems; reactions are grouped by the subsystem or pathway that their identifiers have in BiGG, VMH, KEGG or MetaCyc, so a group may be only a fragment of its pathway.

1. Nicotinate-mononucleotide adenylyltransferase, EC 6.3.5.1
   ATP + Deamino-NAD+ + L-Glutamine + H2O → AMP + L-Glutamate + H+ + NAD+ + Diphosphate  (cytosol)
   Genes: WP_027360975.1

2. Nicotinamide ribonucleotide phosphohydrolase, EC 3.1.3.5
   H2O + NMN → Phosphate + N Ribosylnicotinamide C11H15N2O5  (cytosol)
   Genes: WP_027361197.1

3. Purine nucleoside phosphorylase, EC 2.4.2.1
   Phosphate + N Ribosylnicotinamide C11H15N2O5 ⇌ H+ + Nicotinamide + Alpha-D-Ribose 1-phosphate  (cytosol)
   Genes: WP_020001225.1

4. Nucleotide phosphatase, EC 2.4.2.1
   H+ + Nicotinate + Alpha-D-Ribose 1-phosphate → Phosphate + Nicotinate D-ribonucleoside  (cytosol)
   Genes: WP_020001225.1

5. Nicotinate D-ribonucleotide synthase (ATP), EC 2.7.1.173
   ATP + Nicotinate D-ribonucleoside → ADP + H+ + Nicotinate D-ribonucleotide  (cytosol)

6. 5'-nucleotidase, EC 3.1.3.5
   H2O + Nicotinate D-ribonucleotide → Phosphate + Nicotinate D-ribonucleoside  (cytosol)
   Genes: WP_027361197.1